Phosphatidylethanolamine biosynthesis in Diaporthe ampelina

Class: Phospholipid metabolism. Proteins placed by automatic annotation (unreviewed entries).

Sub-pathway: phosphatidylethanolamine from CDP-diacylglycerol
Step 2 of 2: phosphatidylserine decarboxylase (EC 4.1.1.65). Genes: PSD1 (UCDDA912_g09522, A0A0G2F8K2), PSD2 (UCDDA912_g08748, A0A0G2FAV3)
  a 1,2-diacyl-sn-glycero-3-phospho-L-serine + H(+) = a 1,2-diacyl-sn-glycero-3-phosphoethanolamine + CO2 [RHEA:20828]

Not placed at a step:
Other members. Genes: UCDDA912_g07466 (A0A0G2FD99)
